AGORA2 Kallipyga massiliensis ph2: Purine synthesis
Organism: Kallipyga massiliensis ph2
11 reactions and 9 genes.
Reactions are grouped by the subsystem they have in other AGORA2 strains.

reaction | equation | compartment | EC | gene rule | PMID
adenylsuccinate lyase | N6-(1,2-Dicarboxyethyl)-AMP ⇌ AMP + Fumarate | cytoplasm | 4.3.2.2 | g.206992.CDS.728 or g.206992.CDS.728 | -
adenylosuccinate lyase | (S)-2-[5-Amino-1-(5-phospho-D-ribosyl)imidazole-4-carboxamido]succinate ⇌ 5-Amino-1-(5-Phospho-D-ribosyl)imidazole-4-carboxamide + Fumarate | cytoplasm | 4.3.2.2 | g.206992.CDS.728 or g.206992.CDS.728 | -
Phosphoribosylaminoimidazolecarboxamide Formyltransferase | 10-Formyltetrahydrofolate + 5-Amino-1-(5-Phospho-D-ribosyl)imidazole-4-carboxamide ⇌ 5-Formamido-1-(5-phospho-D-ribosyl)imidazole-4-carboxamide + 5,6,7,8-Tetrahydrofolate | cytoplasm | 2.1.2.3 | g.206992.CDS.628 and g.206992.CDS.628 | -
IMP Cyclohydrolase | H2O + IMP ⇌ 5-Formamido-1-(5-phospho-D-ribosyl)imidazole-4-carboxamide | cytoplasm | 2.1.2.3, 3.5.4.10 | g.206992.CDS.628 and g.206992.CDS.628 | -
Glutamine Phosphoribosyldiphosphate Amidotransferase | L-glutamine + H2O + 5-Phospho-alpha-D-ribose 1-diphosphate → L-glutamate + Diphosphate + 5-Phospho-beta-D-ribosylamine | cytoplasm | 2.4.2.14 | g.206992.CDS.272 | -
phosphoribosylglycinamide synthetase | ATP + Glycine + 5-Phospho-beta-D-ribosylamine → ADP + N1-(5-Phospho-D-ribosyl)glycinamide + H+ + phosphate | cytoplasm | 6.3.4.13 | g.206992.CDS.478 | -
phosphoribosylglycinamide formyltransferase, irreversible | 10-Formyltetrahydrofolate + N1-(5-Phospho-D-ribosyl)glycinamide → N2-Formyl-N1-(5-phospho-D-ribosyl)glycinamide + H+ + 5,6,7,8-Tetrahydrofolate | cytoplasm | 2.1.2.2 | g.206992.CDS.87 or g.206992.CDS.87 | -
Phosphoribosylformylglycinamidine Synthase | ATP + N2-Formyl-N1-(5-phospho-D-ribosyl)glycinamide + L-glutamine + H2O → ADP + 2-(Formamido)-N1-(5-phospho-D-ribosyl)acetamidine + L-glutamate + H+ + phosphate | cytoplasm | 6.3.5.3 | g.206992.CDS.745 and unknown gene and g.206992.CDS.745 | -
phosphoribosylaminoimidazole synthase | ATP + 2-(Formamido)-N1-(5-phospho-D-ribosyl)acetamidine → ADP + 5-amino-1-(5-phospho-D-ribosyl)imidazole + 2 H+ + phosphate | cytoplasm | 6.3.3.1 | g.206992.CDS.192 or g.206992.CDS.192 | -
Phosphoribosylaminoimidazole carboxylase | 5-amino-1-(5-phospho-D-ribosyl)imidazole + ATP + Bicarbonate → 5-amino-1-(5-phospho-D-ribosyl)imidazole-4-carboxylate + ADP + H+ + phosphate | cytoplasm | 4.1.1.21 | g.206992.CDS.699 and unknown gene | -
phosphoribosylaminoimidazolesuccinocarboxamide synthase | 5-amino-1-(5-phospho-D-ribosyl)imidazole-4-carboxylate + L-aspartate + ATP → (S)-2-[5-Amino-1-(5-phospho-D-ribosyl)imidazole-4-carboxamido]succinate + ADP + H+ + phosphate | cytoplasm | 6.3.2.6 | g.206992.CDS.385 or g.206992.CDS.192 | -